Protein biosynthesis > organelle machinery > mitochondrial ribosome > small ribosomal subunit proteome > component mtRPS19
Carpinus fangiana, MapMan bin assignment (PLAZA 5.0)

Identifier: 17.7.1.2.17
Parent bin: Protein biosynthesis > organelle machinery > mitochondrial ribosome > small ribosomal subunit proteome

Genes assigned to this bin (1):
- Cfa009693
